S-adenosyl-L-methionine biosynthesis in Dubosiella newyorkensis

Class: Amino-acid biosynthesis. Proteins placed by automatic annotation (unreviewed entries).

Other members. Genes: BO225_11385 (A0A1U7NJN5)
